# RNA processing > mRNA sequestration > ribonuclease (TSN)

Organism: Zoysia japonica ssp. nagirizaki
Source: MapMan bin assignment (PLAZA 5.0)

Genes assigned to this bin (2):
- Zjn_sc00017.1.g04490.1.sm.mkhc
- Zjn_sc00020.1.g02340.1.sm.mkhc

Identifier: 16.8.5
Parent bin: RNA processing > mRNA sequestration
